L-valine biosynthesis in Methyloligella halotolerans

Class: Amino-acid biosynthesis. Proteins placed by automatic annotation (unreviewed entries).

Sub-pathway: L-valine from pyruvate
Step 1 of 4: acetolactate synthase (EC 2.2.1.6). Genes: A7A08_00810 (A0A1E2S3R8), A7A08_00813 (A0A1E2S3S4)
  2 pyruvate + H(+) = (2S)-2-acetolactate + CO2 [RHEA:25249]
Step 2 of 4: ketol-acid reductoisomerase (NADP(+)) (EC 1.1.1.86); ketol-acid reductoisomerase [NAD(P)(+)] (EC 1.1.1.383). Genes: ilvC (A7A08_00809, A0A1E2S3F4)
  (2R)-2,3-dihydroxy-3-methylbutanoate + NADP(+) = (2S)-2-acetolactate + NADPH + H(+) [RHEA:22068]
  (2R,3R)-2,3-dihydroxy-3-methylpentanoate + NADP(+) = (S)-2-ethyl-2-hydroxy-3-oxobutanoate + NADPH + H(+) [RHEA:13493]
Step 3 of 4: dihydroxy-acid dehydratase (EC 4.2.1.9). Genes: ilvD (A7A08_00592, A0A1E2S2Y6)
  (2R,3R)-2,3-dihydroxy-3-methylpentanoate = (S)-3-methyl-2-oxopentanoate + H2O [RHEA:27694]
  (2R)-2,3-dihydroxy-3-methylbutanoate = 3-methyl-2-oxobutanoate + H2O [RHEA:24809]
Step 4 of 4: branched-chain-amino-acid transaminase (EC 2.6.1.42). Genes: ilvE (A7A08_02228, A0A1E2RXI0)
  L-isoleucine + 2-oxoglutarate = (S)-3-methyl-2-oxopentanoate + L-glutamate [RHEA:24801]
  L-valine + 2-oxoglutarate = 3-methyl-2-oxobutanoate + L-glutamate [RHEA:24813]
  L-leucine + 2-oxoglutarate = 4-methyl-2-oxopentanoate + L-glutamate [RHEA:18321]
